# Homologous recombination - Alicyclobacillus acidocaldarius subsp. acidocaldarius DSM 446
KEGG pathway aac03440
Organism: Alicyclobacillus acidocaldarius subsp. acidocaldarius DSM 446 (Prokaryotes > Bacteria > Bacilli > Alicyclobacillus)
Projected from a reference pathway through KEGG orthologs, so not all of it need apply to this organism.
Class: Genetic Information Processing > Replication and repair

Genes
* Aaci_2099: single-stranded-DNA-specific exonuclease RecJ [K07462; EC 3.1.-.-]
* Aaci_2929: single-strand binding protein [K03111]
* Aaci_3011: single-strand binding protein [K03111]
* Aaci_0004: DNA replication and repair protein RecF [K03629]
* Aaci_1979: DNA repair protein RecO [K03584]
* Aaci_0108: recombination protein RecR [K06187]
* Aaci_1473: recA protein [K03553]
* Aaci_2345: DNA polymerase I [K02335; EC 2.7.7.7]
* Aaci_2114: Holliday junction DNA helicase RuvA [K03550]
* Aaci_2113: Holliday junction DNA helicase RuvB [K03551; EC 5.6.2.4]
* Aaci_2115: crossover junction endodeoxyribonuclease RuvC [K01159; EC 3.1.21.10]
* Aaci_1330: ATP-dependent DNA helicase RecG [K03655; EC 5.6.2.4]
* Aaci_2356: DNA polymerase III, alpha subunit [K02337; EC 2.7.7.7]
* Aaci_1427: DNA polymerase III, alpha subunit [K03763; EC 2.7.7.7]
* Aaci_0002: DNA polymerase III, beta subunit [K02338; EC 2.7.7.7]
* Aaci_0484: DNA polymerase III, beta subunit [K02338; EC 2.7.7.7]
* Aaci_1087: DNA polymerase III, beta subunit [K02338; EC 2.7.7.7]
* Aaci_3005: DNA polymerase III, beta subunit [K02338; EC 2.7.7.7]
* Aaci_0106: DNA polymerase III, subunits gamma and tau [K02343; EC 2.7.7.7]
* Aaci_2007: DNA polymerase III, delta subunit [K02340; EC 2.7.7.7]
* Aaci_0123: DNA polymerase III gamma/tau subunits-like protein [K02341; EC 2.7.7.7]
* Aaci_2465: Exonuclease RNase T and DNA polymerase III [K02342; EC 2.7.7.7]
* Aaci_1319: primosomal protein N' [K04066; EC 5.6.2.4]
